MapMan bin: Protein biosynthesis > translation initiation > pre-initiation complex (PIC) > eIF5C eIF2-regulating factor
Species: Chondrus crispus
Database: MapMan bin assignment (Mercator4 X4, Ensembl Plants 39)
Identifier: 17.3.1.8
Parent bin: Protein biosynthesis > translation initiation > pre-initiation complex (PIC)

Genes assigned to this bin (1):
- CHC_T00004671001 (hypothetical protein)
